EMBL GEMs Gramella flava JLT2011: Glycolysis / Gluconeogenesis
Organism: Gramella flava JLT2011
22 reactions and 33 genes.
The model file names no subsystems; reactions are grouped by the subsystem or pathway that their identifiers have in BiGG, VMH, KEGG or MetaCyc, so a group may be only a fragment of its pathway.

1. Alcohol dehydrogenase (ethanol, NADP) (ALCD2y), EC 1.1.1.1, 1.1.1.184, 1.1.1.2
   Ethanol + Nicotinamide adenine dinucleotide phosphate <-> Acetaldehyde + H+ + Nicotinamide adenine dinucleotide phosphate - reduced  (cytosol)
   Genes: WP_083642606.1 or WP_083643473.1 or WP_083645862.1

2. Enolase (ENO), EC 4.2.1.11
   D-Glycerate 2-phosphate <-> H2O + Phosphoenolpyruvate  (cytosol)
   Genes: WP_083643358.1

3. Pyruvate kinase (PYK), EC 2.7.1.40
   ADP + H+ + Phosphoenolpyruvate -> ATP + Pyruvate  (cytosol)
   Genes: WP_083644010.1 or WP_083644013.1

4. Pyruvate dehydrogenase (PDH), EC 2.3.1.12
   Coenzyme A + Nicotinamide adenine dinucleotide + Pyruvate -> Acetyl-CoA + CO2 + Nicotinamide adenine dinucleotide - reduced  (cytosol)
   Genes: WP_083642719.1 and WP_083643427.1 and WP_083643428.1 and WP_083644531.1

5. Glycine-cleavage complex (GCCc), EC 1.8.1.4
   Nicotinamide adenine dinucleotide + Dihydrolipolprotein -> H+ + Nicotinamide adenine dinucleotide - reduced + Lipoylprotein  (cytosol)
   Genes: WP_083642719.1

6. PEPCK re (PEPCK_re), EC 4.1.1.32
   GTP + Oxaloacetate -> CO2 + GDP + Phosphoenolpyruvate  (cytosol)
   Genes: WP_083644347.1

7. Phosphoglycerate mutase (PGM), EC 5.4.2.12
   D-Glycerate 2-phosphate <-> 3-Phospho-D-glycerate  (cytosol)
   Genes: WP_083644662.1 or WP_083645247.1

8. Phosphoglycerate kinase (PGK), EC 2.7.2.3
   3-Phospho-D-glycerate + ATP <-> 3-Phospho-D-glyceroyl phosphate + ADP  (cytosol)
   Genes: WP_083643902.1

9. Glyceraldehyde-3-phosphate dehydrogenase (GAPD), EC 1.2.1.59
   Glyceraldehyde 3-phosphate + Nicotinamide adenine dinucleotide + Phosphate <-> 3-Phospho-D-glyceroyl phosphate + H+ + Nicotinamide adenine dinucleotide - reduced  (cytosol)
   Genes: WP_083642664.1 or WP_083643058.1 or WP_083643275.1 or WP_083645378.1

10. Glyceraldehyde-3-phosphate dehydrogenase (NAD(P)+) (phosphorylating) (GAPDi_nadp), EC 1.2.1.59
   3-Phospho-D-glyceroyl phosphate + H+ + Nicotinamide adenine dinucleotide phosphate - reduced -> Glyceraldehyde 3-phosphate + Nicotinamide adenine dinucleotide phosphate + Phosphate  (cytosol)
   Genes: WP_083643275.1

11. Fructose-bisphosphate aldolase (FBA), EC 4.1.2.13
   D-Fructose 1,6-bisphosphate <-> Dihydroxyacetone phosphate + Glyceraldehyde 3-phosphate  (cytosol)
   Genes: WP_083644634.1 or WP_083645379.1

12. Triose-phosphate isomerase (TPI), EC 5.3.1.1
   Dihydroxyacetone phosphate <-> Glyceraldehyde 3-phosphate  (cytosol)
   Genes: WP_083643902.1 or WP_083644675.1

13. Fructose-bisphosphatase (FBP), EC 3.1.3.11
   D-Fructose 1,6-bisphosphate + H2O -> D-Fructose 6-phosphate + Phosphate  (cytosol)
   Genes: WP_083644180.1

14. Phosphofructokinase (PFK), EC 2.7.1.11
   ATP + D-Fructose 6-phosphate -> ADP + D-Fructose 1,6-bisphosphate + H+  (cytosol)
   Genes: WP_072316401.1 or WP_083642666.1

15. Glucose-6-phosphate isomerase (PGI), EC 5.3.1.9
   D-Glucose 6-phosphate <-> D-Fructose 6-phosphate  (cytosol)
   Genes: WP_083643792.1

16. Glucose-6-phosphate phosphatase (G6PP), EC 3.1.3.9
   D-Glucose 6-phosphate + H2O -> D-Glucose + Phosphate  (cytosol)
   Genes: WP_083642741.1

17. Hexokinase (D-glucose:ATP) (HEX1), EC 2.7.1.2
   ATP + D-Glucose -> ADP + D-Glucose 6-phosphate + H+  (cytosol)
   Genes: WP_083643510.1 or WP_083643930.1 or WP_083643941.1

18. 1,4-alpha-glucan branching enzyme (glycogen -> bglycogen) (GLBRAN2), EC 2.4.1.18
   Glycogen -> Branching glycogen  (cytosol)
   Genes: WP_083643636.1

19. Glycogen phosphorylase (GLCP2), EC 2.4.1.1
   Branching glycogen + Phosphate -> D-Glucose 1-phosphate  (cytosol)

20. Glucose-1-phosphate adenylyltransferase (GLGC), EC 2.7.7.27
   ATP + D-Glucose 1-phosphate + H+ -> ADPglucose + Diphosphate  (cytosol)

21. Glycogen synthase (ADPGlc) (GLCS1), EC 2.4.1.21
   ADPglucose -> ADP + Glycogen + H+  (cytosol)
   Genes: WP_083643357.1 or WP_083644203.1 or WP_083645604.1

22. Glycogen phosphorylase (GLCP)
   Glycogen + Phosphate -> D-Glucose 1-phosphate  (cytosol)
   Genes: WP_083643636.1

Genes: WP_083642606.1, WP_083643473.1, WP_083645862.1, WP_083643358.1, WP_083644634.1, WP_083645379.1, WP_083644180.1, WP_083642741.1, WP_083642664.1, WP_083643058.1, WP_083643275.1, WP_083645378.1, WP_083642719.1, WP_083643636.1, WP_083643357.1, WP_083644203.1, WP_083645604.1, WP_083643510.1, WP_083643930.1, WP_083643941.1, WP_083643427.1, WP_083643428.1, WP_083644531.1, WP_083644347.1, WP_072316401.1, WP_083642666.1, WP_083643792.1, WP_083643902.1, WP_083644662.1, WP_083645247.1, WP_083644010.1, WP_083644013.1, WP_083644675.1